Malonyl-CoA biosynthesis in Gracilibacillus orientalis

Class: Lipid metabolism. Proteins placed by automatic annotation (unreviewed entries).

Sub-pathway: malonyl-CoA from acetyl-CoA
Step 1 of 1: biotin carboxylase (EC 6.3.4.14). Genes: SAMN04487943_104197 (A0A1I4KW37)
  N(6)-biotinyl-L-lysyl-[protein] + hydrogencarbonate + ATP = N(6)-carboxybiotinyl-L-lysyl-[protein] + ADP + phosphate + H(+) [RHEA:13501]
Step 1 of 1: acetyl-CoA carboxytransferase (EC 2.1.3.15). Genes: accA (SAMN04487943_107175, A0A1I4MXH5), accD (SAMN04487943_107176, A0A1I4MYB3)
  N(6)-carboxybiotinyl-L-lysyl-[protein] + acetyl-CoA = N(6)-biotinyl-L-lysyl-[protein] + malonyl-CoA [RHEA:54728]
